Cytoskeleton organisation > microtubular network > alpha-beta-Tubulin heterodimer > component beta-Tubulin
Trochodendron aralioides, MapMan bin assignment (PLAZA 5.0)

Identifier: 20.1.1.2
Parent bin: Cytoskeleton organisation > microtubular network > alpha-beta-Tubulin heterodimer

Genes assigned to this bin (14):
- TAR381G1669
- TAR633G2077
- TAR629G0238
- TAR376G0789
- TAR623G1262
- TAR626G0870
- TAR375G0230
- TAR628G0084
- TAR636G1696
- TAR371G0516
- TAR629G2236
- TAR629G0627
- TAR374G0773
- TAR627G0162
